Pathway: Streptomycin biosynthesis - Fulvivirga ligni
KEGG pathway flw00521
Organism: Fulvivirga ligni (Prokaryotes > Bacteria > Bacteroidota > Fulvivirga)
Genes are placed on KEGG's reference pathway by orthology. The organism may not use every step.
Class: Metabolism > Biosynthesis of other secondary metabolites

[dTDP-L-Rha biosynthesis, Glc-1P => dTDP-L-Rha (module M00793, complete in this genome)]
1) D-Glucose 1-phosphate => dTDP-glucose. dTTP + D-Glucose 1-phosphate <=> Diphosphate + dTDP-glucose (R02328, EC 2.7.7.24). Catalysed by glucose-1-phosphate thymidylyltransferase: LVD16_00775, rfbA (LVD16_05360).
2) dTDP-glucose => dTDP-4-oxo-6-deoxy-D-glucose. dTDP-glucose <=> dTDP-4-oxo-6-deoxy-D-glucose + H2O (R06513, EC 4.2.1.46). Catalysed by dTDP-glucose 4,6-dehydratase: LVD16_04960, rfbB (LVD16_05370).
3) dTDP-4-oxo-6-deoxy-D-glucose <=> dTDP-4-dehydro-beta-L-rhamnose (R06514, EC 5.1.3.13). Catalysed by dTDP-4-dehydrorhamnose 3,5-epimerase: rfbC (LVD16_08720).
4) dTDP-4-dehydro-beta-L-rhamnose => dTDP-L-rhamnose. dTDP-L-rhamnose + NADP+ <=> dTDP-4-dehydro-beta-L-rhamnose + NADPH + H+ (R02777, EC 1.1.1.133). Catalysed by dTDP-4-dehydrorhamnose reductase: LVD16_26140.

[Further reactions]
- 1D-myo-Inositol 3-phosphate => myo-Inositol. 1D-myo-Inositol 3-phosphate + H2O <=> myo-Inositol + Orthophosphate (R01187, EC 3.1.3.25). Catalysed by myo-inositol-1(or 4)-monophosphatase: LVD16_01420.
- D-Glucose => D-Glucose 6-phosphate. ATP + D-Glucose <=> ADP + D-Glucose 6-phosphate (R00299, EC 2.7.1.2). Catalysed by glucokinase: LVD16_06575, LVD16_18295, LVD16_23855.

[Modules complete in this genome]
- dTDP-L-Rha biosynthesis, Glc-1P => dTDP-L-Rha (M00793)
